Adenosylcobalamin biosynthesis in Thermolongibacillus altinsuensis

Class: Cofactor biosynthesis. Proteins placed by automatic annotation (unreviewed entries).

Sub-pathway: adenosylcobalamin from cob(II)yrinate a,c-diamide
Step 2 of 7: corrinoid adenosyltransferase (EC 2.5.1.17). Genes: EDD69_101128 (A0A4R1QKC1)
  2 cob(II)alamin + reduced [electron-transfer flavoprotein] + 2 ATP = 2 adenosylcob(III)alamin + 2 triphosphate + oxidized [electron-transfer flavoprotein] + 3 H(+) [RHEA:28671]
  2 cob(II)yrinate a,c diamide + reduced [electron-transfer flavoprotein] + 2 ATP = 2 adenosylcob(III)yrinate a,c-diamide + 2 triphosphate + oxidized [electron-transfer flavoprotein] + 3 H(+) [RHEA:11528]
Step 5 of 7: adenosylcobinamide-phosphate guanylyltransferase (EC 2.7.7.62); adenosylcobinamide kinase (EC 2.7.1.156). Genes: EDD69_101124 (A0A4R1QJ54)
  adenosylcob(III)inamide phosphate + GTP + H(+) = adenosylcob(III)inamide-GDP + diphosphate [RHEA:22712]
  adenosylcob(III)inamide + GTP = adenosylcob(III)inamide phosphate + GDP + H(+) [RHEA:15765]
  adenosylcob(III)inamide + ATP = adenosylcob(III)inamide phosphate + ADP + H(+) [RHEA:15769]
Step 7 of 7: adenosylcobinamide-GDP ribazoletransferase (EC 2.7.8.26). Genes: cobS (EDD69_101125, A0A4R1QHT1)
  alpha-ribazole + adenosylcob(III)inamide-GDP = adenosylcob(III)alamin + GMP + H(+) [RHEA:16049]
  alpha-ribazole 5'-phosphate + adenosylcob(III)inamide-GDP = adenosylcob(III)alamin 5'-phosphate + GMP + H(+) [RHEA:23560]

Not placed at a step:
Member: threonine-phosphate decarboxylase (EC 4.1.1.81). Genes: EDD69_101123 (A0A4R1QI24)
  O-phospho-L-threonine + H(+) = (R)-1-aminopropan-2-yl phosphate + CO2 [RHEA:11492]
Other members. Genes: cobQ (EDD69_104107, A0A4R1QF66), cobD (EDD69_101122, A0A4R1QLP3), EDD69_101127 (A0A4R1QSS7)
